Organism: Anaerobacterium chartisolvens. Proteins placed by automatic annotation (unreviewed entries).

Sub-pathway: formate from pyruvate
Step 1 of 1: formate C-acetyltransferase (EC 2.3.1.54). Genes: DFR58_1045 (A0A369BDS2), DFR58_102225 (A0A369BF29)
  formate + acetyl-CoA = pyruvate + CoA [RHEA:11844]

Pathway: pyruvate fermentation (fermentation) in Anaerobacterium chartisolvens.
